ABC transporters - Pseudomonas antarctica
KEGG pathway panr02010
Organism: Pseudomonas antarctica (Prokaryotes > Bacteria > other Gammaproteobacteria > Pseudomonas)
Derived from the reference map by orthology, which does not show that the pathway is active here.
Class: Environmental Information Processing > Membrane transport

The ATP-binding cassette (ABC) transporters form one of the largest known protein families, and are widespread in bacteria, archaea, and eukaryotes. They couple ATP hydrolysis to active transport of a wide variety of substrates such as ions, sugars, lipids, sterols, peptides, proteins, and drugs. The structure of a prokaryotic ABC transporter usually consists of three components; typically two integral membrane proteins each having six transmembrane segments, two peripheral proteins that bind and hydrolyze ATP, and a periplasmic (or lipoprotein) substrate-binding protein. Many of the genes for the three components form operons as in fact observed in many bacterial and archaeal genomes. On the other hand, in a typical eukaryotic ABC transporter, the membrane spanning protein and the ATP-binding protein are fused, forming a multi-domain protein with the membrane-spanning domain (MSD) and the nucleotide-binding domain (NBD).

Interactions and regulation (reference wiring, genes placed by orthology)
Key: -> activation, -| inhibition, => induced expression, =| repressed expression, --- binding, -+- dissociation, ..> indirect effect, -/- lost interaction, ... state change.
Sulfate/Thiosulfate is linked to the complex of A7J50_0200 [cysA] + A7J50_0199 [cysW] + A7J50_0198 [cysU] + A7J50_1925 [cysP] (relation type not given)
Orthophosphate is linked to the complex of A7J50_4672 [pstB]/A7J50_5780 [pstB] + A7J50_4671 [pstA]/A7J50_5781 [pstA] + A7J50_4670 [pstC]/A7J50_5782 [pstC] + A7J50_3543 [pstS]/A7J50_4669 [pstS]/A7J50_5783 [pstS] (relation type not given)
L-Lysine/L-Arginine/L-Ornithine is linked to the complex of A7J50_0962 [argT] + A7J50_1447 [hisQ]/A7J50_3628 [hisQ] + A7J50_1446 [hisM]/A7J50_3629 [hisM] + A7J50_1444 [hisP]/A7J50_3630 [hisP] (relation type not given)
L-Histidine is linked to the complex of A7J50_1444 [hisP]/A7J50_3630 [hisP] + A7J50_1447 [hisQ]/A7J50_3628 [hisQ] + A7J50_1446 [hisM]/A7J50_3629 [hisM] + A7J50_1448 [hisJ]/A7J50_3627 [hisJ] (relation type not given)
Taurine is linked to the complex of A7J50_0245 [tauB] + A7J50_0244 [tauC] + A7J50_0246 [tauA]/A7J50_5593 [tauA] (relation type not given)
Alkanesulfonate is linked to the complex of A7J50_0134 [ssuB] group (A7J50_0134 [ssuB], A7J50_2265 [ssuB], A7J50_2690 [ssuB], A7J50_5586 [ssuB]) + A7J50_0135 [ssuC] group (A7J50_0135 [ssuC], A7J50_2264 [ssuC], A7J50_2691 [ssuC], A7J50_5587 [ssuC]) + A7J50_2252 [ssuA] group (A7J50_2252 [ssuA], A7J50_2261 [ssuA], A7J50_2263 [ssuA], A7J50_2279 [ssuA], A7J50_2692 [ssuA], A7J50_3925 [ssuA], A7J50_4587 [ssuA], A7J50_5589 [ssuA]) (relation type not given)
L-Glutamate/L-Aspartate is linked to the complex of A7J50_1134 [gltL] + A7J50_1136 [gltJ] + A7J50_1135 [gltK] + A7J50_1137 [gltI] (relation type not given)
Fe3+ is linked to the complex of A7J50_1143 [afuC]/A7J50_2226 [afuC]/A7J50_5538 [afuC] + A7J50_0514 [afuB] group (A7J50_0514 [afuB], A7J50_2227 [afuB], A7J50_5537 [afuB], A7J50_5606 [afuB]) + A7J50_0515 [afuA] group (A7J50_0515 [afuA], A7J50_2228 [afuA], A7J50_5536 [afuA], A7J50_5607 [afuA]) (relation type not given)
Molybdate is linked to the complex of A7J50_3039 [modC] + A7J50_3038 [modB] + A7J50_1615 [modA]/A7J50_3037 [modA] (relation type not given)
L-Cystine is linked to the complex of A7J50_0235 [tcyC] + A7J50_0236 [tcyB] + A7J50_0237 [tcyA]/A7J50_5559 [tcyA] (relation type not given)
L-Amino acid is linked to the complex of A7J50_1005 [aapP] + A7J50_1004 [aapM] + A7J50_1003 [aapQ] + A7J50_1002 [aapJ]/A7J50_4870 [aapJ] (relation type not given)
Putrescine is linked to the complex of A7J50_5575 [potI] + A7J50_5577 [potG] + A7J50_2450 [potF] group (A7J50_2450 [potF], A7J50_2523 [potF], A7J50_2781 [potF], A7J50_5578 [potF], A7J50_5579 [potF], A7J50_5799 [potF]) + A7J50_5576 [potH] (relation type not given)
L-Arginine/L-Ornithine is linked to the complex of A7J50_4523 [aotP] + A7J50_4526 [aotQ] + A7J50_4525 [aotM] + A7J50_2218 [aotJ]/A7J50_4527 [aotJ] (relation type not given)
Maltose/Maltodextrin is linked to A7J50_2619 [malK]/A7J50_4612 [msmX] (relation type not given)
Betaine/Choline/L-Proline is linked to the complex of A7J50_0352 [proV]/A7J50_5408 [proV] + A7J50_0351 [proW]/A7J50_5407 [proW] + A7J50_0027 [proX] group (A7J50_0027 [proX], A7J50_0350 [proX], A7J50_0358 [proX], A7J50_1946 [proX], A7J50_2484 [proX], A7J50_4588 [proX], A7J50_5398 [proX], A7J50_5406 [proX]) (relation type not given)
Betaine/Choline/L-Proline is linked to the complex of A7J50_0817 [opuA]/A7J50_3726 [opuA] + A7J50_0818 [opuBD] group (A7J50_0818 [opuBD], A7J50_0820 [opuBD], A7J50_3725 [opuBD], A7J50_3727 [opuBD]) + A7J50_0819 [opuC]/A7J50_3724 [opuC] (relation type not given)
Galactose oligosaccharide/Cyclomaltodextrin/Maltodextrin is linked to A7J50_2619 [malK]/A7J50_4612 [msmX] (relation type not given)
L-Lysine/L-Arginine/L-Ornithine is linked to the complex of A7J50_0300 [putative lysine/arginine/ornithine/histidine/octopine transport system permease protein] + A7J50_0302 [putative lysine/arginine/ornithine/histidine/octopine transport system ATP-binding protein] + A7J50_0299 [putative lysine/arginine/ornithine/histidine/octopine transport system permease protein] + A7J50_0301 [putative lysine/arginine/ornithine/histidine/octopine transport system substrate-binding protein] (relation type not given)
L-Valine/L-Leucine/L-Isoleucine is linked to the complex of A7J50_0540 [livF] group (A7J50_0540 [livF], A7J50_1480 [livF], A7J50_3509 [livF], A7J50_3646 [livF]) + A7J50_0539 [livG] group (A7J50_0539 [livG], A7J50_1481 [livG], A7J50_3513 [livG], A7J50_3645 [livG]) + A7J50_0538 [livM] group (A7J50_0538 [livM], A7J50_1482 [livM], A7J50_3511 [livM], A7J50_3644 [livM]) + A7J50_0537 [livH] group (A7J50_0537 [livH], A7J50_1483 [livH], A7J50_3512 [livH], A7J50_3643 [livH]) + A7J50_0536 [livK] group (A7J50_0536 [livK], A7J50_1484 [livK], A7J50_3510 [livK], A7J50_3642 [livK]) (relation type not given)
Melibiose/Raffinose/Isomaltotriose is linked to A7J50_4612 [msmX] (relation type not given)
Mannitol/D-Sorbitol is linked to the complex of A7J50_2619 [malK]/A7J50_4612 [msmX] + A7J50_2620 [smoG] + A7J50_2621 [smoF] + A7J50_2622 [smoE]/A7J50_3302 [smoE] (relation type not given)
D-Methionine is linked to the complex of A7J50_0072 [metN]/A7J50_0229 [metN]/A7J50_2289 [metN] + A7J50_0071 [metI] group (A7J50_0071 [metI], A7J50_0228 [metI], A7J50_2057 [metI], A7J50_2290 [metI]) + A7J50_0070 [metQ] group (A7J50_0070 [metQ], A7J50_0216 [metQ], A7J50_0230 [metQ], A7J50_2058 [metQ], A7J50_2288 [metQ]) (relation type not given)
Urea is linked to the complex of A7J50_0569 [urtE]/A7J50_3284 [urtE] + A7J50_0570 [urtD]/A7J50_3285 [urtD] + A7J50_0571 [urtC]/A7J50_3286 [urtC] + A7J50_0572 [urtB]/A7J50_3287 [urtB] + A7J50_0573 [urtA]/A7J50_3288 [urtA] (relation type not given)
Sucrose/Maltose/alpha,alpha-Trehalose is linked to A7J50_4612 [msmX] (relation type not given)
Dipeptide/Heme/5-Aminolevulinate is linked to the complex of A7J50_0825 [dppF] + A7J50_0826 [dppD] + A7J50_0827 [dppC] + A7J50_0828 [dppB] + A7J50_0829 [dppA] group (A7J50_0829 [dppA], A7J50_0831 [dppA], A7J50_0832 [dppA], A7J50_0833 [dppA], A7J50_5715 [dppA]) (relation type not given)
alpha,alpha-Trehalose/Maltose is linked to A7J50_2619 [malK] (relation type not given)
Cellobiose is linked to A7J50_4612 [msmX] (relation type not given)
alpha-1,5-L-Arabinobiose/alpha-1,5-L-Arabinotriose/alpha-1,5-L-Arabinotetraose is linked to A7J50_4612 [msmX] (relation type not given)
Chitobiose is linked to A7J50_4612 [msmX] (relation type not given)
Phospholipid is linked to the complex of A7J50_0099 [mlaF]/A7J50_0892 [mlaF] + A7J50_0100 [mlaE]/A7J50_0893 [mlaE] + A7J50_0895 [mlaC] + A7J50_0098 [mlaD]/A7J50_0894 [mlaD] + A7J50_0896 [mlaB] (relation type not given)
D-Glucose/D-Mannose is linked to the complex of A7J50_4612 [msmX] + A7J50_4613 [gtsC] + A7J50_4614 [gtsB] + A7J50_4615 [gtsA] (relation type not given)
L-Arabinose is linked to the complex of A7J50_3351 [araG]/A7J50_4447 [araG] + A7J50_3350 [araH]/A7J50_4446 [araH] + A7J50_3352 [araF]/A7J50_4448 [araF] (relation type not given)
AI-2/D-Ribose/D-Xylose is linked to the complex of A7J50_2835 [rbsA]/A7J50_3657 [rbsA]/A7J50_3838 [rbsA] + A7J50_2836 [rbsC]/A7J50_3656 [rbsC]/A7J50_3837 [rbsC] + A7J50_2837 [rbsB]/A7J50_3658 [rbsB]/A7J50_3839 [rbsB] (relation type not given)
Xylitol is linked to the complex of A7J50_2373 [xltA] + A7J50_2372 [xltB] + A7J50_2371 [xltC] (relation type not given)
myo-Inositol is linked to the complex of A7J50_2475 [inositol transport system ATP-binding protein] + A7J50_2476 [inositol transport system permease protein] + A7J50_2474 [inositol transport system substrate-binding protein] (relation type not given)
Glycerol is linked to the complex of A7J50_2243 [glpS] + A7J50_2246 [glpQ] + A7J50_2245 [glpP] + A7J50_2248 [glpV] + A7J50_2244 [glpT] (relation type not given)

Genes
A7J50_1925: sulfate ABC transporter substrate-binding protein [K02048]
A7J50_0197: ABC transporter permease [K23163]
A7J50_0198: Binding-protein dependent transport system inner membrane protein [K02046]
A7J50_0199: sulfate/thiosulfate transporter permease subunit [K02047]
A7J50_0200: sulfate ABC transporter ATP-binding protein [K02045; EC 7.3.2.3]
A7J50_0246: Taurine ABC transport system, substrate-binding periplasmic protein [K15551]
A7J50_5593: Taurine ABC transporter, periplasmic taurine-binding protein [K15551]
A7J50_0244: taurine ABC transporter permease [K15552]
A7J50_0245: taurine transporter ATP-binding subunit [K10831; EC 7.6.2.7]
A7J50_2252: sulfonate ABC transporter substrate-binding protein [K15553]
A7J50_2261: ABC transporter substrate-binding protein [K15553]
A7J50_2263: ABC transporter substrate-binding protein [K15553]
A7J50_2279: Putative alkanesulfonate ABC transporter periplasmic binding protein [K15553]
A7J50_2692: Putative substrate-binding transport protein [K15553]
A7J50_3925: alkanesulfonate transporter [K15553]
A7J50_4587: alkanesulfonate transporter substrate-binding subunit [K15553]
A7J50_5589: ABC transporter substrate-binding protein [K15553]
A7J50_0135: ABC transporter permease [K15554]
A7J50_2264: sulfonate ABC transporter permease [K15554]
A7J50_2691: ABC transporter permease [K15554]
A7J50_5587: sulfonate ABC transporter [K15554]
A7J50_0134: Sulfonate ABC transporter ATP-binding protein [K15555; EC 7.6.2.14]
A7J50_2265: ABC transporter [K15555; EC 7.6.2.14]
A7J50_2690: sulfonate ABC transporter ATP-binding protein [K15555; EC 7.6.2.14]
A7J50_5586: aliphatic sulfonates ABC transporter ATP-binding protein [K15555; EC 7.6.2.14]
A7J50_1615: molybdenum ABC transporter substrate-binding protein [K02020]
A7J50_3037: molybdate ABC transporter substrate-binding protein [K02020]
A7J50_3038: Molybdate ABC transporter permease [K02018]
A7J50_3039: molybdenum ABC transporter ATP-binding protein [K02017; EC 7.3.2.5]
A7J50_0515: Putative iron-binding periplasmic protein [K02012]
A7J50_2228: iron ABC transporter substrate-binding protein [K02012]
A7J50_5536: Putative cation ABC transporter substrate-binding protein [K02012]
A7J50_5607: iron ABC transporter substrate-binding protein [K02012]
A7J50_0514: iron ABC transporter permease [K02011]
A7J50_2227: iron ABC transporter permease [K02011]
A7J50_5537: Putative cation ABC transporter membrane protein [K02011]
A7J50_5606: FeT family ferric iron ABC transporter permease [K02011]
A7J50_1143: iron ABC transporter ATP-binding protein [K02010; EC 7.2.2.7]
A7J50_2226: amino acid ABC transporter substrate-binding protein [K02010; EC 7.2.2.7]
A7J50_5538: sulfate ABC transporter ATP-binding protein [K02010; EC 7.2.2.7]
A7J50_2450: ABC transporter substrate-binding protein [K11073]
A7J50_2523: spermidine/putrescine ABC transporter substrate-binding protein [K11073]
A7J50_2781: Putrescine-binding periplasmic protein [K11073]
A7J50_5578: ABC transporter substrate-binding protein [K11073]
A7J50_5579: Putrescine-binding periplasmic protein [K11073]
A7J50_5799: ABC transporter substrate-binding protein [K11073]
A7J50_5575: Putrescine ABC transporter permease [K11074]
A7J50_5576: putrescine/spermidine ABC transporter permease [K11075]
A7J50_5577: Putrescine ABC transporter, ATP-binding protein [K11076; EC 7.6.2.16]
A7J50_0027: Protein ProX [K02002]
A7J50_0350: histidine ABC transporter substrate-binding protein [K02002]
A7J50_0358: glycine/betaine ABC transporter substrate-binding protein [K02002]
A7J50_1946: Glycine/betaine ABC transporter substrate-binding protein [K02002]
A7J50_2484: histidine ABC transporter substrate-binding protein [K02002]
A7J50_4588: histidine ABC transporter substrate-binding protein [K02002]
A7J50_5398: glycine/betaine ABC transporter substrate-binding protein [K02002]
A7J50_5406: glycine/betaine ABC transporter substrate-binding protein [K02002]
A7J50_0351: ABC transporter permease [K02001]
A7J50_5407: ABC transporter permease [K02001]
A7J50_0352: Glycine betaine/L-proline ABC transporter [K02000; EC 7.6.2.9]
A7J50_5408: ABC transporter ATP-binding protein [K02000; EC 7.6.2.9]
A7J50_0819: glycine/betaine ABC transporter substrate-binding protein [K05845]
A7J50_3724: Glycine/betaine ABC transporter substrate-binding protein [K05845]
A7J50_0818: Amino acid ABC transporter permease [K05846]
A7J50_0820: glycine/betaine ABC transporter permease [K05846]
A7J50_3725: ABC transporter permease [K05846]
A7J50_3727: Choline ABC transporter permease [K05846]
A7J50_0817: glycine/betaine ABC transporter ATP-binding protein [K05847; EC 7.6.2.9]
A7J50_3726: ABC transporter ATP-binding protein [K05847; EC 7.6.2.9]
A7J50_2619: sugar ABC transporter ATP-binding protein [K10111; EC 7.5.2.-]
A7J50_4612: sugar ABC transporter ATPase [K10112; EC 7.5.2.-]
A7J50_2622: Sugar ABC transporter substrate-binding protein [K10227]
A7J50_3302: sugar ABC transporter substrate-binding protein [K10227]
A7J50_2621: sugar ABC transporter permease [K10228]
A7J50_2620: mannitol ABC transporter permease [K10229]
A7J50_0895: Toluene tolerance protein Ttg2D [K07323]
A7J50_0098: ABC transporter permease [K02067]
A7J50_0894: Toluene tolerance protein Ttg2C [K02067]
A7J50_0100: ABC transporter permease [K02066]
A7J50_0893: ABC transporter permease [K02066]
A7J50_0896: anti-sigma factor antagonist [K07122]
A7J50_0099: ABC transporter [K02065]
A7J50_0892: Toluene tolerance ABC efflux transporter, ATP-binding protein [K02065]
A7J50_4615: sugar ABC transporter substrate-binding protein [K17315]
A7J50_4614: sugar ABC transporter permease [K17316]
A7J50_4613: sugar ABC transporter permease [K17317]
A7J50_2837: Putative sugar ABC transport system, lipoprotein [K10439]
A7J50_3658: Putative sugar-binding exported protein [K10439]
A7J50_3839: LacI family transcriptional regulator [K10439]
A7J50_2836: ribose ABC transporter permease [K10440]
A7J50_3656: ribose ABC transporter permease [K10440]
A7J50_3837: Putative ribose transport system, permease protein [K10440]
A7J50_2835: D-ribose transporter ATP binding protein [K10441; EC 7.5.2.7]
A7J50_3657: ribonucleotide-diphosphate reductase subunit alpha [K10441; EC 7.5.2.7]
A7J50_3838: ribose ABC transporter ATPase [K10441; EC 7.5.2.7]
A7J50_3834: D-ribose pyranase [K06726; EC 5.4.99.62]
A7J50_3352: L-arabinose-binding periplasmic protein [K10537]
A7J50_4448: L-arabinose-binding periplasmic protein [K10537]
A7J50_3350: arabinose ABC transporter permease [K10538]
A7J50_4446: arabinose ABC transporter permease [K10538]
A7J50_3351: Arabinose import ATP-binding protein AraG [K10539; EC 7.5.2.12]
A7J50_4447: arabinose ABC transporter ATP-binding protein [K10539; EC 7.5.2.12]
A7J50_2371: Sugar ABC transporter, CUT2 family, periplasmic sugar-binding protein [K17205]
A7J50_2372: sugar ABC transporter permease [K17206]
A7J50_2373: D-ribose transporter ATP binding protein [K17207]
A7J50_2474: rhizopine-binding protein [K17213]
A7J50_2476: Putative ABC transporter permease [K17214]
A7J50_2475: Putative ABC transporter ATP-binding protein [K17215]
A7J50_2248: Putative exported protein [K17321]
A7J50_2245: ABC transporter, permease protein [K17322]
A7J50_2246: Sugar ABC transporter permease [K17323]
A7J50_2243: ABC transporter ATP-binding protein [K17324]
A7J50_2244: ABC transporter ATP-binding protein [K17325]
A7J50_3543: Putative phosphate-related ABC transporter exported protein [K02040]
A7J50_4669: phosphate ABC transporter substrate-binding protein [K02040]
A7J50_5783: phosphate-binding protein [K02040]
A7J50_4670: Phosphate ABC transporter permease [K02037]
A7J50_5782: Phosphate ABC transporter permease [K02037]
A7J50_4671: phosphate transporter permease subunit PtsA [K02038]
A7J50_5781: phosphate ABC transporter permease [K02038]
A7J50_4672: phosphate ABC transporter ATP-binding protein [K02036; EC 7.3.2.1]
A7J50_5780: phosphate ABC transporter ATP-binding protein [K02036; EC 7.3.2.1]
A7J50_0962: Amino acid ABC transporter substrate-binding protein [K10013]
A7J50_1446: histidine/lysine/arginine/ornithine ABC transporter permease HisM [K10015]
A7J50_3629: Amino acid ABC transporter permease [K10015]
A7J50_1447: histidine/lysine/arginine/ornithine ABC transporter permease HisQ [K10016]
A7J50_3628: amino acid ABC transporter permease [K10016]
A7J50_1444: histidine ABC transporter ATP-binding protein [K10017; EC 7.4.2.1]
A7J50_3630: Amino acid transporter [K10017; EC 7.4.2.1]
A7J50_1448: ABC transporter substrate-binding protein [K10014]
A7J50_3627: ABC transporter substrate-binding protein [K10014]
A7J50_1137: ABC transporter [K10001]
A7J50_1135: glutamate/aspartate transporter permease GltK [K10002]
A7J50_1136: amino acid ABC transporter permease [K10003]
A7J50_1134: ABC-type polar amino acid transport system, ATPase component [K10004; EC 7.4.2.1]
A7J50_1002: Amino acid ABC transporter substrate-binding protein, PAAT family [K09969]
A7J50_4870: amino acid ABC transporter substrate-binding protein [K09969]
A7J50_1003: Amino acid ABC transporter permease [K09970]
A7J50_1004: amino acid ABC transporter permease [K09971]
A7J50_1005: Amino acid ABC transporter ATP-binding protein [K09972; EC 7.4.2.1]
A7J50_0237: cystine transporter subunit [K02424]
A7J50_5559: ABC transporter substrate-binding protein [K02424]
A7J50_0236: amino acid ABC transporter permease [K10009]
A7J50_0235: ABC transporter [K10010; EC 7.4.2.1]
A7J50_2218: Lysine-arginine-ornithine binding periplasmic protein [K10022]
A7J50_4527: ABC transporter substrate-binding protein [K10022]
A7J50_4525: ABC transporter permease [K10023]
A7J50_4526: Histidine/lysine/arginine/ornithine ABC transporter permease HisQ [K10024]
A7J50_4523: Histidine ABC transporter ATP-binding protein [K10025; EC 7.4.2.1]
A7J50_0301: Amino acid ABC transporter [K23055]
A7J50_0300: ABC transporter permease [K23056]
A7J50_0299: ABC transporter permease [K23057]
A7J50_0302: ATP-binding protein [K23058; EC 7.4.2.1]
A7J50_0536: Branched-chain amino acid ABC transporter, periplasmic branched-chain amino acid-binding protein LivJ [K01999]
A7J50_1484: amino acid ABC transporter substrate-binding protein [K01999]
A7J50_3510: ABC transporter permease [K01999]
A7J50_3642: branched-chain amino acid ABC transporter substrate-binding protein [K01999]
A7J50_0537: branched-chain amino acid transporter permease subunit LivH [K01997]
A7J50_1483: branched-chain amino acid transporter permease subunit LivH [K01997]
A7J50_3512: ABC transporter permease [K01997]
A7J50_3643: ABC transporter permease [K01997]
A7J50_0538: branched-chain amino acid ABC transporter permease [K01998]
A7J50_1482: leucine/isoleucine/valine transporter permease subunit [K01998]
A7J50_3511: Putative branched-chain amino acid ABC transporter permease [K01998]
A7J50_3644: ABC transporter permease [K01998]
A7J50_0539: High-affinity branched-chain amino acid transport ATP-binding protein [K01995]
A7J50_1481: Leucine/isoleucine/valine transporter ATP-binding subunit [K01995]
A7J50_3513: Branched-chain amino acid ABC transporter, ATP-binding protein [K01995]
A7J50_3645: ABC transporter [K01995]
A7J50_0540: amino acid ABC transporter ATPase [K01996]
A7J50_1480: amino acid ABC transporter ATPase [K01996]
A7J50_3509: branched-chain amino acid ABC transporter ATP-binding protein [K01996]
A7J50_3646: ABC transporter [K01996]
A7J50_0070: methionine ABC transporter substrate-binding protein [K02073]
A7J50_0216: methionine ABC transporter substrate-binding protein [K02073]
A7J50_0230: methionine ABC transporter substrate-binding protein [K02073]
A7J50_2058: methionine ABC transporter substrate-binding protein [K02073]
A7J50_2288: Metal ABC transporter substrate-binding protein [K02073]
A7J50_0071: Metal ABC transporter permease [K02072]
A7J50_0228: Amino acid ABC transporter permease [K02072]
A7J50_2057: ABC transporter permease [K02072]
A7J50_2290: Binding-protein dependent transport system inner membrane protein [K02072]
A7J50_0072: methionine ABC transporter ATP-binding protein [K02071]
A7J50_0229: Methionine import ATP-binding protein MetN [K02071]
A7J50_2289: ABC transporter-like protein [K02071]
A7J50_0573: branched-chain amino acid ABC transporter substrate-binding protein [K11959]
A7J50_3288: ABC transporter substrate-binding protein [K11959]
A7J50_0572: urea ABC transporter permease [K11960]
A7J50_3287: Urea ABC transporter permease [K11960]
A7J50_0571: amino acid ABC transporter permease [K11961]
A7J50_3286: Urea ABC transporter permease [K11961]
A7J50_0570: Urea ABC transporter ATP-binding protein UrtD [K11962]
A7J50_3285: Protein UrtD [K11962]
A7J50_0569: urea ABC transporter ATP-binding protein [K11963]
A7J50_3284: Urea ABC transporter ATP-binding protein [K11963]
A7J50_0829: peptide ABC transporter substrate-binding protein [K12368]
A7J50_0831: peptide ABC transporter substrate-binding protein [K12368]
A7J50_0832: ABC transporter [K12368]
A7J50_0833: ABC transporter [K12368]
A7J50_5715: peptide ABC transporter substrate-binding protein [K12368]
A7J50_0828: Peptide ABC transporter permease [K12369]
A7J50_0827: Dipeptide ABC transporter, permease protein DppC [K12370]
A7J50_0826: peptide ABC transporter ATP-binding protein [K12371]
A7J50_0825: Dipeptide transporter ATP-binding subunit [K12372]
A7J50_2397: ABC transporter substrate-binding protein [K13893]
